Organism: Ktedonobacter racemifer DSM 44963. Proteins placed by automatic annotation (unreviewed entries).

Member: starch synthase (EC 2.4.1.21). Genes: glgA (Krac_6661, D6TNQ4)
  [(1->4)-alpha-D-glucosyl](n) + ADP-alpha-D-glucose = [(1->4)-alpha-D-glucosyl](n+1) + ADP + H(+) [RHEA:18189]
Other members. Genes: glgB (Krac_0953, D6U5V0)

Pathway: glycogen biosynthesis (glycan biosynthesis) in Ktedonobacter racemifer DSM 44963.
